EMBL GEMs Micromonospora cremea DSM 45599: Exchange and demand reactions
Organism: Micromonospora cremea DSM 45599
193 reactions.

Boundary reactions, extracellular space, both ways: (S)-Propane-1,2-diol; D-Glucose; H2O; 2',3'-Cyclic AMP; 2',3'-Cyclic CMP; 2',3'-Cyclic GMP; 2',3'-Cyclic UMP; 2-Dehydro-D-gluconate; H+; 2 Hydroxymethyl phenol; 2-Phosphoglycolate; L-Leucine; 3'-AMP; 3'-cmp; 3'-GMP; 3'-UMP; 4-Hydroxybenzaldehyde; L-Alanine; 4-Hydroxy-L-threonine; Chloride; Dextrin; Starch; L-Arabinose; L Arabinitol; Acetoacetate; Acetaldehyde; Choline; N-Acetyl-D-mannosamine; Phosphate; Acetyl-cystine-bimane; Adenosine; Ammonium; Acetamide; Agmatine; L-Malate; D-Alanyl-D-alanine; L-Asparagine; L-Cysteine; D-Alanine; L-Glutamine; L-Threonine; L-Arginine; Allantoin; AMP; Cys-Gly; Maltose; Maltotriose; D Arabinose; Fe3+; L-Lysine; Ornithine; L-Ascorbate; L-Aspartate; Potassium; L-Proline; Cellobiose; Bimane; Butanesulfonate; Butyrate (n-C4:0); Benzoate; Calcium; Cellulose (n=4 repeating units); Magnesium; Mn2+; Co2+; Zinc; Succinate; Formate; CMP; CO2; Carbon monoxide; Cu2+; Cu+; O2; L-Glutamate; Deoxyadenosine; DAMP; Decanoate (n-C10:0); DCMP; Deoxycytidine; DGMP; Deoxyguanosine; Dihydroxyacetone; D-Lactate; DTMP; 1-deoxy-D-xylulose; Celluose (n=500 repeating units, beta-1,4 glc); D-Galacturonate; Ethanolamine; Ethanesulfonate; Fe2+; Enterochelin; D-Fructose; Fumarate; Sn-Glycero-3-phosphoethanolamine; D-Galactose; Galactitol; Reduced glutathione; D Gluconate; D-Glucuronate; Beta-1,3/1,4-glucan (Barley, n=1500, Glc beta1->3,4 Glc); Beta-1,3/1,4-glucan (Barley, n=6, Glc beta1->3,4 Glc); Beta-1,3/1,4-glucan (Barley, n=4, Glc beta1->3,4 Glc); Glycerol 3-phosphate; D-Glyceraldehyde; Glycine betaine; Glycolate; Glycerol; GMP; Guanosine; Guanine; Hydrogen sulfide; 3-hydroxycinnamic acid; Protoheme; Hexanesulfonate; L-Histidine; 4-Hydroxyphenylacetate; 3-(3-hydroxy-phenyl)propionate; Hypoxanthine; Taurine; Indole 3 acetaldehyde; L-Isoleucine; IMP; Myo-Inositol; Isethionic acid; Alpha L Arabinan; Lactose; L-Lactate; Laminaribiose; Laminarin (n=30 repeat units, beta -1,3 glc); D-Malate; Maltoheptaose; Maltohexaose; Maltotetraose; Mannotetraose; Two linked disacharide pentapeptide murein units (uncrosslinked, middle of chain); Two disacharide linked murein units, pentapeptide crosslinked tetrapeptide (A2pm->D-ala) (middle of chain); Two disacharide linked murein units, pentapeptide corsslinked tripeptide (A2pm->A2pm) (middle of chain); Three linked disacharide pentapeptide murein units (uncrosslinked, middle of chain); Three disacharide linked murein units (pentapeptide crosslinked tetrapeptide (A2pm->D-ala) tetrapeptide corsslinked tetrapeptide (A2pm->D-ala)) (middle of chain); Melibiose; L-Methionine; Undecaprenyl-diphospho-N-acetylmuramoyl-(N-acetylglucosamine)-L-ala-D-glu-meso-2,6-diaminopimeloyl-D-ala-D-ala; Undecaprenyl diphosphate; NMN; Nitrite; UMP; N Ribosylnicotinamide C11H15N2O5; Nitric oxide; Uridine.
Boundary reactions, extracellular space, both ways: Oxaloacetate; Undecaprenyl diphosphate galactose-rhamnose-mannose-abequose-acetyl; Octanoate (n-C8:0); Phenylacetic acid; (R)-Pantothenate; Propionate (n-C3:0); L-Prolinylglycine; Putrescine; Pyridoxine; Sulfate; Urate; L-Valine; Raffinose; Ribitol; Urea; D-Ribose; L-Rhamnose; Salmochelin-S4; Salicin; D-Sorbitol; Sulfur; Sulfoacetate; D-tartrate; L-tartrate; Tetrathionate; Trimethylamine; Trimethylamine N-oxide; Trehalose; Thiosulfate; Uracil; Xanthine; Xanthosine 5'-phosphate; Xanthosine; Xylan (12 backbone units, 3 glcur side chain); Xylan (4 backbone units, 1 glcur side chain); Xylan (8 backbone units, 2 glcur side chain); Xylotriose; D-Xylose; Xylobiose.
Boundary reactions, cytosol, leaves the system: 4-Hydroxy-benzyl alcohol; 5'-deoxyribose; Lipoate (protein bound); Siroheme.